L-lysine degradation via saccharopine pathway in Candidatus Blochmanniella vafra str. BVAF

Class: Amino-acid degradation. Proteins placed by automatic annotation (unreviewed entries).

Sub-pathway: glutaryl-CoA from L-lysine
Step 6 of 6: dihydrolipoyllysine-residue succinyltransferase (EC 2.3.1.61). Genes: sucB (BVAF_334, E8Q6Y1)
  N(6)-[(R)-dihydrolipoyl]-L-lysyl-[protein] + succinyl-CoA = N(6)-[(R)-S(8)-succinyldihydrolipoyl]-L-lysyl-[protein] + CoA [RHEA:15213]
